Protein pupylation in Actinomyces ruminicola

Class: Protein modification. Proteins placed by automatic annotation (unreviewed entries).

Other members. Genes: pafA (SAMN05216355_10936, A0A1H0D614)
